One subsystem of Chlorella Ohadii GEM (fayazsoleymani/c_ohadii_GEM), a genome-scale metabolic model of Chlorella ohadii: 3 reactions and 5 genes.
The model file names no subsystems; reactions are grouped by the subsystem or pathway that their identifiers have in BiGG, VMH, KEGG or MetaCyc, so a group may be only a fragment of its pathway.

1. UDP-sulfoquinovose:DAG sulfoquinovosyltransferase;sulfoquinovosyldiacylglycerol synthase
   UDP-alpha-D-sulfoquinovopyranose [mitochondrion] + DIACYLGLYCEROL [mitochondrion] -> pmet_RXN-1224 [0]
   Genes: KAI7844922.1 or KAI7843341.1

2. homogentisate oxygenase;homogentisate 1,2-dioxygenase;homogentisate dioxygenase, EC 1.13.11.5
   oxygen [cytoplasm] + homogentisate [cytoplasm] + 4.76844e-05 prot_KAI7837626.1 [0] -> 4-maleyl-acetoacetate [cytoplasm] + H+ [cytoplasm]
   Genes: KAI7844122.1

3. tRNA (carboxymethyluridine34-5-O)-methyltransferase, EC 2.1.1.229
   S-adenosyl-L-methionine + carbo-me-ur-34-tRNA -> 5-2-me-oxy-2-oxo-et-ur-34-tRNA + S-adenosyl-L-homocysteine  (cytoplasm)
   Genes: KAI7840789.1 or KAI7844452.1

Subsystem: L-tyrosine degradation I